Molybdopterin biosynthesis in Micromonospora cremea

Class: Cofactor biosynthesis. Proteins placed by automatic annotation (unreviewed entries).

Member: molybdopterin molybdotransferase (EC 2.10.1.1). Genes: SAMN04489832_4695 (A0A1N5ZZX8), SAMN04489832_5423 (A0A1N6AF89)
  adenylyl-molybdopterin + molybdate = Mo-molybdopterin + AMP + H(+) [RHEA:35047]
Member: GTP 3',8-cyclase (EC 4.1.99.22). Genes: moaA (SAMN04489832_4683, A0A1N5ZZY7)
  GTP + AH2 + S-adenosyl-L-methionine = (8S)-3',8-cyclo-7,8-dihydroguanosine 5'-triphosphate + 5'-deoxyadenosine + L-methionine + A + H(+) [RHEA:49576]
Member: cyclic pyranopterin monophosphate synthase (EC 4.6.1.17). Genes: moaC (SAMN04489832_4697, A0A1N5ZZZ3)
  (8S)-3',8-cyclo-7,8-dihydroguanosine 5'-triphosphate = cyclic pyranopterin phosphate + diphosphate [RHEA:49580]
